L-leucine degradation in Neodiprion lecontei

Class: Amino-acid degradation. Proteins placed by automatic annotation (unreviewed entries).

Sub-pathway: (S)-3-hydroxy-3-methylglutaryl-CoA from 3-isovaleryl-CoA
Step 1 of 3: isovaleryl-CoA dehydrogenase (EC 1.3.8.4); short-chain acyl-CoA dehydrogenase (EC 1.3.8.1). Genes: LOC107227461 (A0A6J0CCD6)
  3-methylbutanoyl-CoA + oxidized [electron-transfer flavoprotein] + H(+) = 3-methylbut-2-enoyl-CoA + reduced [electron-transfer flavoprotein] [RHEA:12276]
  hexanoyl-CoA + oxidized [electron-transfer flavoprotein] + H(+) = (2E)-hexenoyl-CoA + reduced [electron-transfer flavoprotein] [RHEA:43464]
  butanoyl-CoA + oxidized [electron-transfer flavoprotein] + H(+) = (2E)-butenoyl-CoA + reduced [electron-transfer flavoprotein] [RHEA:24004]
  pentanoyl-CoA + oxidized [electron-transfer flavoprotein] + H(+) = (2E)-pentenoyl-CoA + reduced [electron-transfer flavoprotein] [RHEA:43456]
Step 2 of 3: methylcrotonoyl-CoA carboxylase (EC 6.4.1.4). Genes: LOC107224008 (A0A6J0BYT7)
  3-methylbut-2-enoyl-CoA + hydrogencarbonate + ATP = 3-methyl-(2E)-glutaconyl-CoA + ADP + phosphate + H(+) [RHEA:13589]
